# PSME_00014838 targets

Organism: Pseudotsuga menziesii
Source: PlantRegMap
Method: promoter scan with the factor's binding motif, no further support

Genes with the motif in their promoter (1105):
PSME_00000108, PSME_00000152, PSME_00000154, PSME_00000172, PSME_00000357, PSME_00000369, PSME_00000429, PSME_00000509, PSME_00000581, PSME_00000615, PSME_00000628, PSME_00000640, PSME_00000642, PSME_00000652, PSME_00000724, PSME_00000804, PSME_00000825, PSME_00000846, PSME_00000857, PSME_00000869, PSME_00000915, PSME_00000921, PSME_00000955, PSME_00000959, PSME_00001007,
PSME_00001012, PSME_00001022, PSME_00001107, PSME_00001141, PSME_00001183, PSME_00001184, PSME_00001221, PSME_00001232, PSME_00001263, PSME_00001264, PSME_00001280, PSME_00001299, PSME_00001347, PSME_00001349, PSME_00001398, PSME_00001434, PSME_00001454, PSME_00001498, PSME_00001534, PSME_00001556, PSME_00001602, PSME_00001618, PSME_00001677, PSME_00001860, PSME_00001994,
PSME_00002145, PSME_00002204, PSME_00002293, PSME_00002315, PSME_00002319, PSME_00002323, PSME_00002328, PSME_00002371, PSME_00002450, PSME_00002489, PSME_00002526, PSME_00002547, PSME_00002620, PSME_00002625, PSME_00002673, PSME_00002690, PSME_00002721, PSME_00002817, PSME_00002833, PSME_00002839, PSME_00003013, PSME_00003041, PSME_00003064, PSME_00003087, PSME_00003217,
PSME_00003254, PSME_00003332, PSME_00003406, PSME_00003435, PSME_00003442, PSME_00003443, PSME_00003449, PSME_00003520, PSME_00003522, PSME_00003527, PSME_00003574, PSME_00003602, PSME_00003676, PSME_00003678, PSME_00003694, PSME_00003807, PSME_00003813, PSME_00003867, PSME_00003872, PSME_00003911, PSME_00003923, PSME_00003963, PSME_00003993, PSME_00004145, PSME_00004179,
PSME_00004186, PSME_00004188, PSME_00004348, PSME_00004362, PSME_00004451, PSME_00004485, PSME_00004486, PSME_00004497, PSME_00004570, PSME_00004655, PSME_00004656, PSME_00004756, PSME_00004810, PSME_00004867, PSME_00004889, PSME_00004906, PSME_00004921, PSME_00004954, PSME_00005097, PSME_00005133, PSME_00005188, PSME_00005260, PSME_00005288, PSME_00005290, PSME_00005362,
PSME_00005476, PSME_00005571, PSME_00005593, PSME_00005636, PSME_00005790, PSME_00005794, PSME_00005832, PSME_00005867, PSME_00005886, PSME_00005957, PSME_00006032, PSME_00006033, PSME_00006056, PSME_00006084, PSME_00006218, PSME_00006224, PSME_00006244, PSME_00006291, PSME_00006297, PSME_00006305, PSME_00006372, PSME_00006485, PSME_00006574, PSME_00006635, PSME_00006653,
PSME_00006680, PSME_00006681, PSME_00006707, PSME_00006761, PSME_00006811, PSME_00006813, PSME_00006831, PSME_00006879, PSME_00006920, PSME_00006943, PSME_00007021, PSME_00007080, PSME_00007157, PSME_00007187, PSME_00007242, PSME_00007243, PSME_00007286, PSME_00007313, PSME_00007380, PSME_00007389, PSME_00007391, PSME_00007472, PSME_00007488, PSME_00007497, PSME_00007617,
PSME_00007647, PSME_00007667, PSME_00007680, PSME_00007695, PSME_00007776, PSME_00007785, PSME_00007786, PSME_00007833, PSME_00007858, PSME_00007869, PSME_00008038, PSME_00008104, PSME_00008106, PSME_00008209, PSME_00008233, PSME_00008294, PSME_00008331, PSME_00008381, PSME_00008416, PSME_00008429, PSME_00008444, PSME_00008467, PSME_00008722, PSME_00008739, PSME_00008776,
PSME_00008787, PSME_00008793, PSME_00008826, PSME_00008839, PSME_00008905, PSME_00008935, PSME_00009006, PSME_00009088, PSME_00009158, PSME_00009196, PSME_00009210, PSME_00009212, PSME_00009230, PSME_00009340, PSME_00009418, PSME_00009421, PSME_00009519, PSME_00009560, PSME_00009712, PSME_00009880, PSME_00009910, PSME_00009965, PSME_00009997, PSME_00010008, PSME_00010020,
PSME_00010069, PSME_00010255, PSME_00010727, PSME_00010733, PSME_00010782, PSME_00011024, PSME_00011037, PSME_00011039, PSME_00011048, PSME_00011082, PSME_00011103, PSME_00011123, PSME_00011143, PSME_00011263, PSME_00011267, PSME_00011289, PSME_00011312, PSME_00011401, PSME_00011467, PSME_00011472, PSME_00011500, PSME_00011522, PSME_00011611, PSME_00011645, PSME_00011716,
PSME_00011754, PSME_00011826, PSME_00011853, PSME_00011959, PSME_00011969, PSME_00012029, PSME_00012033, PSME_00012084, PSME_00012088, PSME_00012090, PSME_00012106, PSME_00012113, PSME_00012135, PSME_00012154, PSME_00012168, PSME_00012231, PSME_00012237, PSME_00012313, PSME_00012319, PSME_00012346, PSME_00012356, PSME_00012401, PSME_00012481, PSME_00012554, PSME_00012578,
PSME_00012637, PSME_00012638, PSME_00012674, PSME_00012772, PSME_00012804, PSME_00012810, PSME_00012964, PSME_00012981, PSME_00013084, PSME_00013193, PSME_00013374, PSME_00013386, PSME_00013387, PSME_00013404, PSME_00013414, PSME_00013486, PSME_00013505, PSME_00013529, PSME_00013630, PSME_00013667, PSME_00013726, PSME_00013819, PSME_00013844, PSME_00013846, PSME_00013953,
PSME_00013974, PSME_00014006, PSME_00014009, PSME_00014045, PSME_00014135, PSME_00014138, PSME_00014217, PSME_00014291, PSME_00014355, PSME_00014386, PSME_00014452, PSME_00014534, PSME_00014549, PSME_00014576, PSME_00014586, PSME_00014704, PSME_00014731, PSME_00014742, PSME_00014777, PSME_00014806, PSME_00014820, PSME_00014860, PSME_00014875, PSME_00014878, PSME_00014890,
PSME_00014936, PSME_00015019, PSME_00015081, PSME_00015086, PSME_00015160, PSME_00015233, PSME_00015273, PSME_00015309, PSME_00015327, PSME_00015407, PSME_00015455, PSME_00015484, PSME_00015489, PSME_00015546, PSME_00015593, PSME_00015773, PSME_00015805, PSME_00015815, PSME_00015861, PSME_00015896, PSME_00015962, PSME_00015998, PSME_00016169, PSME_00016339, PSME_00016437,
PSME_00016470, PSME_00016518, PSME_00016601, PSME_00016602, PSME_00016644, PSME_00016721, PSME_00016728, PSME_00016864, PSME_00016890, PSME_00016930, PSME_00016984, PSME_00017006, PSME_00017017, PSME_00017025, PSME_00017115, PSME_00017125, PSME_00017130, PSME_00017131, PSME_00017196, PSME_00017212, PSME_00017321, PSME_00017332, PSME_00017343, PSME_00017386, PSME_00017399,
PSME_00017403, PSME_00017492, PSME_00017498, PSME_00017529, PSME_00017531, PSME_00017657, PSME_00017804, PSME_00017816, PSME_00017838, PSME_00017914, PSME_00017931, PSME_00017983, PSME_00018123, PSME_00018132, PSME_00018182, PSME_00018270, PSME_00018318, PSME_00018430, PSME_00018491, PSME_00018510, PSME_00018529, PSME_00018807, PSME_00018816, PSME_00018952, PSME_00018971,
PSME_00018980, PSME_00018998, PSME_00019202, PSME_00019245, PSME_00019268, PSME_00019273, PSME_00019367, PSME_00019372, PSME_00019400, PSME_00019439, PSME_00019445, PSME_00019458, PSME_00019478, PSME_00019579, PSME_00019580, PSME_00019638, PSME_00019644, PSME_00019656, PSME_00019666, PSME_00019697, PSME_00019721, PSME_00019748, PSME_00019828, PSME_00019874, PSME_00019943,
PSME_00019976, PSME_00019981, PSME_00020004, PSME_00020022, PSME_00020077, PSME_00020147, PSME_00020180, PSME_00020260, PSME_00020307, PSME_00020392, PSME_00020431, PSME_00020569, PSME_00020573, PSME_00020609, PSME_00020613, PSME_00020618, PSME_00020657, PSME_00020658, PSME_00020665, PSME_00020733, PSME_00020826, PSME_00020846, PSME_00020855, PSME_00020867, PSME_00020875,
PSME_00020918, PSME_00021026, PSME_00021173, PSME_00021176, PSME_00021187, PSME_00021204, PSME_00021228, PSME_00021243, PSME_00021268, PSME_00021283, PSME_00021288, PSME_00021411, PSME_00021426, PSME_00021449, PSME_00021508, PSME_00021530, PSME_00021637, PSME_00021650, PSME_00021660, PSME_00021670, PSME_00021787, PSME_00021790, PSME_00021827, PSME_00021830, PSME_00021951,
PSME_00021957, PSME_00021979, PSME_00022008, PSME_00022118, PSME_00022126, PSME_00022168, PSME_00022177, PSME_00022263, PSME_00022352, PSME_00022419, PSME_00022451, PSME_00022488, PSME_00022499, PSME_00022561, PSME_00022590, PSME_00022616, PSME_00022636, PSME_00022715, PSME_00022716, PSME_00022988, PSME_00023110, PSME_00023214, PSME_00023308, PSME_00023330, PSME_00023341,
PSME_00023392, PSME_00023490, PSME_00023591, PSME_00023650, PSME_00023872, PSME_00023908, PSME_00023910, PSME_00023932, PSME_00023938, PSME_00023970, PSME_00023988, PSME_00024020, PSME_00024120, PSME_00024130, PSME_00024231, PSME_00024302, PSME_00024325, PSME_00024409, PSME_00024505, PSME_00024528, PSME_00024529, PSME_00024530, PSME_00024538, PSME_00024541, PSME_00024670,
PSME_00024748, PSME_00024756, PSME_00024845, PSME_00024850, PSME_00025085, PSME_00025144, PSME_00025148, PSME_00025188, PSME_00025218, PSME_00025235, PSME_00025243, PSME_00025303, PSME_00025307, PSME_00025316, PSME_00025318, PSME_00025454, PSME_00025547, PSME_00025597, PSME_00025699, PSME_00025746, PSME_00025843, PSME_00025928, PSME_00025929, PSME_00025930, PSME_00025949,
PSME_00026040, PSME_00026095, PSME_00026125, PSME_00026126, PSME_00026204, PSME_00026305, PSME_00026321, PSME_00026378, PSME_00026385, PSME_00026476, PSME_00026501, PSME_00026691, PSME_00026750, PSME_00026755, PSME_00026821, PSME_00026894, PSME_00026931, PSME_00027035, PSME_00027055, PSME_00027212, PSME_00027302, PSME_00027481, PSME_00027583, PSME_00027603, PSME_00027610,
PSME_00027638, PSME_00027711, PSME_00027720, PSME_00027848, PSME_00027849, PSME_00027860, PSME_00027972, PSME_00027973, PSME_00027990, PSME_00028028, PSME_00028045, PSME_00028054, PSME_00028136, PSME_00028204, PSME_00028232, PSME_00028316, PSME_00028319, PSME_00028337, PSME_00028361, PSME_00028398, PSME_00028417, PSME_00028562, PSME_00028582, PSME_00028700, PSME_00028743,
PSME_00028794, PSME_00028920, PSME_00028952, PSME_00028955, PSME_00029013, PSME_00029071, PSME_00029105, PSME_00029167, PSME_00029173, PSME_00029260, PSME_00029273, PSME_00029303, PSME_00029305, PSME_00029306, PSME_00029425, PSME_00029431, PSME_00029478, PSME_00029490, PSME_00029592, PSME_00029605, PSME_00029606, PSME_00029640, PSME_00029654, PSME_00029661, PSME_00029683,
PSME_00029684, PSME_00029816, PSME_00029830, PSME_00029988, PSME_00030097, PSME_00030169, PSME_00030205, PSME_00030223, PSME_00030242, PSME_00030259, PSME_00030326, PSME_00030345, PSME_00030490, PSME_00030543, PSME_00030659, PSME_00030666, PSME_00030673, PSME_00030752, PSME_00030822, PSME_00030925, PSME_00031054, PSME_00031061, PSME_00031102, PSME_00031122, PSME_00031158,
PSME_00031180, PSME_00031227, PSME_00031239, PSME_00031250, PSME_00031391, PSME_00031515, PSME_00031534, PSME_00031553, PSME_00031594, PSME_00031680, PSME_00031684, PSME_00031701, PSME_00031738, PSME_00031784, PSME_00031823, PSME_00031979, PSME_00032370, PSME_00032387, PSME_00032474, PSME_00032499, PSME_00032563, PSME_00032574, PSME_00032594, PSME_00032628, PSME_00032921,
PSME_00032973, PSME_00032985, PSME_00033077, PSME_00033128, PSME_00033177, PSME_00033210, PSME_00033231, PSME_00033245, PSME_00033324, PSME_00033361, PSME_00033436, PSME_00033562, PSME_00033569, PSME_00033575, PSME_00033669, PSME_00033732, PSME_00033734, PSME_00033867, PSME_00033895, PSME_00033938, PSME_00034008, PSME_00034074, PSME_00034096, PSME_00034194, PSME_00034298,
PSME_00034345, PSME_00034490, PSME_00034497, PSME_00034498, PSME_00034640, PSME_00034698, PSME_00034776, PSME_00034798, PSME_00034808, PSME_00034942, PSME_00034968, PSME_00035013, PSME_00035274, PSME_00035305, PSME_00035315, PSME_00035333, PSME_00035390, PSME_00035503, PSME_00035544, PSME_00035702, PSME_00035705, PSME_00035732, PSME_00035975, PSME_00036031, PSME_00036318,
PSME_00036326, PSME_00036338, PSME_00036353, PSME_00036372, PSME_00036381, PSME_00036395, PSME_00036445, PSME_00036491, PSME_00036672, PSME_00036693, PSME_00036801, PSME_00036941, PSME_00036951, PSME_00037009, PSME_00037040, PSME_00037065, PSME_00037161, PSME_00037222, PSME_00037223, PSME_00037318, PSME_00037407, PSME_00037409, PSME_00037564, PSME_00037592, PSME_00037593,
PSME_00037632, PSME_00037716, PSME_00037721, PSME_00037856, PSME_00037969, PSME_00038105, PSME_00038211, PSME_00038216, PSME_00038231, PSME_00038248, PSME_00038454, PSME_00038658, PSME_00038702, PSME_00038708, PSME_00038896, PSME_00038976, PSME_00039166, PSME_00039180, PSME_00039201, PSME_00039263, PSME_00039343, PSME_00039391, PSME_00039398, PSME_00039540, PSME_00039574,
PSME_00039807, PSME_00039845, PSME_00039877, PSME_00039889, PSME_00039914, PSME_00039939, PSME_00040015, PSME_00040118, PSME_00040157, PSME_00040220, PSME_00040263, PSME_00040273, PSME_00040277, PSME_00040412, PSME_00040414, PSME_00040434, PSME_00040450, PSME_00040455, PSME_00040466, PSME_00040526, PSME_00040562, PSME_00040606, PSME_00040629, PSME_00040678, PSME_00040726,
PSME_00040752, PSME_00040753, PSME_00040774, PSME_00041019, PSME_00041029, PSME_00041038, PSME_00041077, PSME_00041130, PSME_00041185, PSME_00041192, PSME_00041227, PSME_00041232, PSME_00041235, PSME_00041303, PSME_00041400, PSME_00041447, PSME_00041518, PSME_00041543, PSME_00041604, PSME_00041610, PSME_00041636, PSME_00041735, PSME_00041749, PSME_00041780, PSME_00041915,
PSME_00042025, PSME_00042026, PSME_00042066, PSME_00042074, PSME_00042140, PSME_00042191, PSME_00042247, PSME_00042258, PSME_00042382, PSME_00042449, PSME_00042502, PSME_00042509, PSME_00042530, PSME_00042572, PSME_00042662, PSME_00042762, PSME_00042768, PSME_00042826, PSME_00042838, PSME_00043042, PSME_00043087, PSME_00043197, PSME_00043248, PSME_00043314, PSME_00043355,
PSME_00043514, PSME_00043591, PSME_00043625, PSME_00043683, PSME_00043695, PSME_00043751, PSME_00043786, PSME_00043791, PSME_00043983, PSME_00044085, PSME_00044096, PSME_00044134, PSME_00044143, PSME_00044159, PSME_00044362, PSME_00044363, PSME_00044462, PSME_00044529, PSME_00044544, PSME_00044576, PSME_00044640, PSME_00044706, PSME_00044739, PSME_00044775, PSME_00044782,
PSME_00044861, PSME_00044938, PSME_00044953, PSME_00045010, PSME_00045053, PSME_00045093, PSME_00045137, PSME_00045238, PSME_00045379, PSME_00045446, PSME_00045447, PSME_00045487, PSME_00045626, PSME_00045728, PSME_00045834, PSME_00045868, PSME_00045925, PSME_00046042, PSME_00046103, PSME_00046110, PSME_00046125, PSME_00046137, PSME_00046149, PSME_00046209, PSME_00046326,
PSME_00046393, PSME_00046422, PSME_00046592, PSME_00046650, PSME_00046896, PSME_00047005, PSME_00047214, PSME_00047314, PSME_00047346, PSME_00047423, PSME_00047508, PSME_00047523, PSME_00047548, PSME_00047623, PSME_00047659, PSME_00047698, PSME_00047703, PSME_00047742, PSME_00047756, PSME_00047760, PSME_00047846, PSME_00047861, PSME_00047872, PSME_00047961, PSME_00047966,
PSME_00047977, PSME_00048007, PSME_00048032, PSME_00048062, PSME_00048071, PSME_00048084, PSME_00048130, PSME_00048154, PSME_00048216, PSME_00048267, PSME_00048268, PSME_00048269, PSME_00048289, PSME_00048326, PSME_00048497, PSME_00048513, PSME_00048535, PSME_00048543, PSME_00048557, PSME_00048644, PSME_00048679, PSME_00048717, PSME_00048838, PSME_00048861, PSME_00048894,
PSME_00049006, PSME_00049017, PSME_00049262, PSME_00049339, PSME_00049343, PSME_00049420, PSME_00049438, PSME_00049449, PSME_00049559, PSME_00049597, PSME_00049636, PSME_00049656, PSME_00049714, PSME_00049721, PSME_00049764, PSME_00049813, PSME_00049912, PSME_00049933, PSME_00050033, PSME_00050089, PSME_00050138, PSME_00050158, PSME_00050224, PSME_00050305, PSME_00050339,
PSME_00050396, PSME_00050533, PSME_00050552, PSME_00050636, PSME_00050842, PSME_00050847, PSME_00050896, PSME_00050930, PSME_00050972, PSME_00051012, PSME_00051048, PSME_00051054, PSME_00051094, PSME_00051152, PSME_00051192, PSME_00051287, PSME_00051357, PSME_00051440, PSME_00051557, PSME_00051682, PSME_00051766, PSME_00051794, PSME_00051808, PSME_00051901, PSME_00051966,
PSME_00052044, PSME_00052074, PSME_00052078, PSME_00052093, PSME_00052134, PSME_00052143, PSME_00052146, PSME_00052276, PSME_00052290, PSME_00052313, PSME_00052380, PSME_00052589, PSME_00052618, PSME_00052640, PSME_00052690, PSME_00052766, PSME_00052817, PSME_00052822, PSME_00053015, PSME_00053043, PSME_00053094, PSME_00053186, PSME_00053194, PSME_00053247, PSME_00053258,
PSME_00053468, PSME_00053485, PSME_00053539, PSME_00053551, PSME_00053657, PSME_00053711, PSME_00053927, PSME_00053998, PSME_00054094, PSME_00054102, PSME_00054155, PSME_00054187, PSME_00054206, PSME_00054278, PSME_00054295, PSME_00054303, PSME_00054414, PSME_00054449, PSME_00054463, PSME_00054601, PSME_00054713, PSME_00054756, PSME_00054762, PSME_00054821, PSME_00054895,
PSME_00054923, PSME_00054946, PSME_00054948, PSME_00054982, PSME_00055015, PSME_00055144, PSME_00055152, PSME_00055211, PSME_00055220, PSME_00055304, PSME_00055334, PSME_00055339, PSME_00055464, PSME_00055490, PSME_00055513, PSME_00055516, PSME_00055531, PSME_00055561, PSME_00055614, PSME_00055665, PSME_00055719, PSME_00055762, PSME_00055873, PSME_00055874, PSME_00055966,
PSME_00055988, PSME_00056070, PSME_00056086, PSME_00056196, PSME_00056202, PSME_00056289, PSME_00056294, PSME_00056336, PSME_00056359, PSME_00056402, PSME_00056419, PSME_00056544, PSME_00056560, PSME_00056562, PSME_00056613, PSME_00056615, PSME_00056638, PSME_00056654, PSME_00056736, PSME_00056742, PSME_00056748, PSME_00056907, PSME_00056993, PSME_00057112, PSME_00057126,
PSME_00057138, PSME_00057142, PSME_00057143, PSME_00057240, PSME_00057243
